One subsystem of Lactobacillus kisonensis DSM 19906 = JCM 15041 (Tjmoutinho/Lactobacillus), a genome-scale metabolic model of Lentilactobacillus kisonensis DSM 19906 = JCM 15041: 4 reactions and 5 genes.
The model file names no subsystems; reactions are grouped by the subsystem or pathway that their identifiers have in BiGG, VMH, KEGG or MetaCyc, so a group may be only a fragment of its pathway.

reaction | equation | compartment | EC | gene rule | PMID
dTDPglucose 4,6-hydro-lyase | dTDPglucose -> H2O + dTDP-4-oxo-6-deoxy-D-glucose | cytosol | 4.2.1.46 | 1423766_._4_._peg_._2252 | -
1D-myo-Inositol 3-phosphate phosphohydrolase | H2O + Inositol 3-phosphate -> Phosphate + L-Inositol | cytosol | 3.1.3.25 | 1423766_._4_._peg_._726 | -
ATP:streptomycin 6-phosphotransferase | ATP + Streptomycin <-> ADP + Streptomycin 6-phosphate | cytosol | 2.7.1.72 | 1423766_._4_._peg_._2798 or 1423766_._4_._peg_._301 | -
ATP:D-glucose 6-phosphotransferase | ATP + D-Glucose <-> ADP + H+ + D-glucose-6-phosphate | cytosol | 2.7.1.1, 2.7.1.2 | 1423766_._4_._peg_._216 | -

Genes: 1423766_._4_._peg_._2252, 1423766_._4_._peg_._726, 1423766_._4_._peg_._2798, 1423766_._4_._peg_._301, 1423766_._4_._peg_._216

Subsystem: Streptomycin biosynthesis